# Dzip1
Organism: Rattus norvegicus (translated from human by orthology)
Evidence: text mining, prediction, high-throughput screens or automatic expansion of pathway diagrams; not curated as such by hand
Identifier: A0A8I5ZVC1

Text-mined or predicted regulation:
Transcription factors without a cited paper, each regulates transcription of Dzip1: A0A8I5ZMQ8, Gata3, Hnf4a, Prdm14 [PAZAR, DoRothEA confidence D]; Snapc4 [ReMap, DoRothEA confidence D]